Afg1l
Organism: Rattus norvegicus (translated from human by orthology)
Identifier: A0A8I5ZXV9

Regulation collected from pathway and interaction resources:
1. A0A0G2JSI8 regulates transcription of Afg1l [HTRIdb; PMID 20610535]
2. Transcription factors without a cited paper, each represses transcription of Afg1l: Yy1 [HOCOMOCO, JASPAR, ORegAnno, DoRothEA confidence A]